Organism: Methanohalobium evestigatum Z-7303. Proteins placed by automatic annotation (unreviewed entries).

Sub-pathway: L-homoserine from L-aspartate
Step 1 of 3: aspartate kinase (EC 2.7.2.4). Genes: Metev_2027 (D7EBL4)
  L-aspartate + ATP = 4-phospho-L-aspartate + ADP [RHEA:23776]
Step 2 of 3: aspartate-semialdehyde dehydrogenase (EC 1.2.1.11). Genes: asd (Metev_2211, D7EAN8)
  L-aspartate 4-semialdehyde + phosphate + NADP(+) = 4-phospho-L-aspartate + NADPH + H(+) [RHEA:24284]

Not placed at a step:
Other members. Genes: Metev_0891 (D7E8W7)

Pathway: L-methionine biosynthesis via de novo pathway (amino-acid biosynthesis) in Methanohalobium evestigatum Z-7303.
